Serine biosynthesis in Terrisporobacter hibernicus MCA3

Genome GCF_020809405.1 (Clostridia); 3 of 4 orthologous groups present.

- SerA, Phosphoglycerate dehydrogenase (COG0111; EC 1.1.1.95): JW646_RS05430 (WP_148558332.1, 315 aa), JW646_RS07795 (WP_228417381.1, 316 aa)
  (2R)-3-phosphoglycerate + NAD(+) = 3-phosphooxypyruvate + NADH + H(+)
- SerB, Phosphoserine phosphatase (COG0560; EC 3.1.3.3): JW646_RS10460 (WP_074920357.1, 244 aa)
  (1) O-phospho-L-serine + H2O = L-serine + phosphate. (2) O-phospho-D-serine + H2O = D-serine + phosphate
- GlyA, Glycine/serine hydroxymethyltransferase (COG0112; EC 2.1.2.1): JW646_RS06490 (WP_074919407.1, 413 aa), JW646_RS13875 (WP_074915105.1, 418 aa)
  (6R)-5,10-methylene-5,6,7,8-tetrahydrofolate + glycine + H2O = (6S)-5,6,7,8-tetrahydrofolate + L-serine
Not found in this genome: SerC (COG1932)
